Central Metabolism in Pseudosphingobacterium domesticum DSM 18733
Subsystem of EMBL GEMs Pseudosphingobacterium domesticum DSM 18733, a genome-scale metabolic model of Pseudosphingobacterium domesticum DSM 18733. It holds 5 reactions and 10 genes.
The model file names no subsystems; reactions are grouped by the subsystem or pathway that their identifiers have in BiGG, VMH, KEGG or MetaCyc, so a group may be only a fragment of its pathway.

reaction | equation | compartment | EC | gene rule | PMID
G3PD: Glycerol-3-phosphate dehydrogenase (FAD) | Flavin adenine dinucleotide oxidized + Glycerol 3-phosphate => Dihydroxyacetone phosphate + Flavin adenine dinucleotide reduced | cytosol | 1.1.99.5 | WP_093324657.1 | -
GHBDHy: Gamma-hydroxybutyrate dehydrogenase (NADPH) | H+ + Nicotinamide adenine dinucleotide phosphate - reduced + Succinic semialdehyde <=> Gamma-hydroxybutyrate + Nicotinamide adenine dinucleotide phosphate | cytosol | 1.1.1.-, 1.1.1. | WP_093326374.1 | -
INS2D: Inositol 2-dehydrogenase | Myo-Inositol + Nicotinamide adenine dinucleotide => H+ + Nicotinamide adenine dinucleotide - reduced + 2-Inosose | cytosol | 1.1.1.18 | WP_093321898.1 or WP_093324867.1 or WP_093331173.1 | -
OCOAT1: 3-oxoacid CoA-transferase (Succinyl-CoA: acetoacetate) | Acetoacetate + Succinyl-CoA => Acetoacetyl-CoA + Succinate | cytosol | 2.8.3.5 | WP_093329289.1 or WP_093329294.1 or (WP_093329289.1 and WP_093329294.1) | -
FRD2rpp: Fumarate reductase / succinate dehydrogenase (irreversible) (periplasmic, membrane potential dissipating) | Menaquinone 8 [cytosol] + Succinate [cytosol] + 2 H+ [periplasm] => Fumarate [cytosol] + 2 H+ [cytosol] + Menaquinol 8 [cytosol] | several | - | WP_093326007.1 and WP_093326498.1 and WP_093332835.1 | -